# Chemical carcinogenesis - DNA adducts - Pongo pygmaeus (Bornean orangutan)
KEGG pathway ppyg05204
Organism: Pongo pygmaeus (Bornean orangutan) (Eukaryotes > Animals > Mammals > Primates)
Projected from a reference pathway through KEGG orthologs, so not all of it need apply to this organism.
Class: Human Diseases > Cancer: overview

Genes:
  CBR1 (129022423): (RefSeq) carbonyl reductase [NADPH] 1 isoform X1 [K00079; EC 1.1.1.184, 1.1.1.189, 1.1.1.197]
  NAT1 (129043088): (RefSeq) arylamine N-acetyltransferase 1 [K00622; EC 2.3.1.5]
  NAT2 (129043091): (RefSeq) arylamine N-acetyltransferase 2 [K00622; EC 2.3.1.5]
  129031206: UDP-glucuronosyltransferase 1A3-like [K00699; EC 2.4.1.17]
  129031627: UDP-glucuronosyltransferase 1A10-like [K00699; EC 2.4.1.17]
  129032058: UDP-glucuronosyltransferase 1A3 isoform X1 [K00699; EC 2.4.1.17]
  134739304: UDP-glucuronosyltransferase 2B15 [K00699; EC 2.4.1.17]
  134739315: UDP-glucuronosyltransferase 2B11 isoform X1 [K00699; EC 2.4.1.17]
  UGT2B4 (134739318): (RefSeq) UDP-glucuronosyltransferase 2B4 [K00699; EC 2.4.1.17]
  134739319: LOW QUALITY PROTEIN: UDP-glucuronosyltransferase 2A2-like [K00699; EC 2.4.1.17]
  UGT2B17 (134739427): (RefSeq) UDP-glucuronosyltransferase 2B17 [K00699; EC 2.4.1.17]
  134739428: UDP-glucuronosyltransferase 2A3 [K00699; EC 2.4.1.17]
  134739429: UDP-glucuronosyltransferase 2B30 [K00699; EC 2.4.1.17]
  134739430: UDP-glucuronosyltransferase 2B10 isoform X1 [K00699; EC 2.4.1.17]
  134739431: UDP-glucuronosyltransferase 2B7 [K00699; EC 2.4.1.17]
  134739432: UDP-glucuronosyltransferase 2B4-like [K00699; EC 2.4.1.17]
  134739433: LOW QUALITY PROTEIN: UDP-glucuronosyltransferase 2B4-like [K00699; EC 2.4.1.17]
  GSTO2 (129006366): (RefSeq) glutathione S-transferase omega-2 [K00799; EC 2.5.1.18]
  GSTO1 (129006367): (RefSeq) glutathione S-transferase omega-1 isoform X2 [K00799; EC 2.5.1.18]
  MGST1 (129010647): (RefSeq) microsomal glutathione S-transferase 1 isoform X1 [K00799; EC 2.5.1.18]
  MGST3 (129012761): (RefSeq) glutathione S-transferase 3, mitochondrial isoform X2 [K00799; EC 2.5.1.18]
  129022959: glutathione S-transferase theta-4 isoform X1 [K00799; EC 2.5.1.18]
  129022960: glutathione S-transferase theta-4-like isoform X1 [K00799; EC 2.5.1.18]
  129022961: glutathione S-transferase theta-1 isoform X1 [K00799; EC 2.5.1.18]
  129022970: glutathione S-transferase theta-2B [K00799; EC 2.5.1.18]
  129022971: LOW QUALITY PROTEIN: glutathione S-transferase theta-2B-like [K00799; EC 2.5.1.18]
  129023142: glutathione S-transferase theta-4-like [K00799; EC 2.5.1.18]
  129024124: glutathione S-transferase Mu 1 isoform X1 [K00799; EC 2.5.1.18]
  GSTM2 (129024415): (RefSeq) LOW QUALITY PROTEIN: glutathione S-transferase Mu 2 [K00799; EC 2.5.1.18]
  GSTM4 (129024480): (RefSeq) glutathione S-transferase Mu 4 [K00799; EC 2.5.1.18]
  GSTM3 (129030271): (RefSeq) glutathione S-transferase Mu 3 [K00799; EC 2.5.1.18]
  129030288: glutathione S-transferase Mu 5 [K00799; EC 2.5.1.18]
  129033978: glutathione S-transferase omega-1-like isoform X1 [K00799; EC 2.5.1.18]
  MGST2 (129034743): (RefSeq) microsomal glutathione S-transferase 2 isoform X2 [K00799; EC 2.5.1.18]
  129038374: glutathione S-transferase A5 isoform X1 [K00799; EC 2.5.1.18]
  129038562: glutathione S-transferase A1-like [K00799; EC 2.5.1.18]
  129038789: glutathione S-transferase A2 isoform X1 [K00799; EC 2.5.1.18]
  129038800: glutathione S-transferase A4 [K00799; EC 2.5.1.18]
  129038803: glutathione S-transferase Mu 2-like [K00799; EC 2.5.1.18]
  129038944: glutathione S-transferase-like [K00799; EC 2.5.1.18]
  129038957: glutathione S-transferase A3 isoform X1 [K00799; EC 2.5.1.18]
  129039050: glutathione S-transferase A5-like [K00799; EC 2.5.1.18]
  129039051: glutathione S-transferase A1-like [K00799; EC 2.5.1.18]
  129039292: glutathione S-transferase A1 [K00799; EC 2.5.1.18]
  129015832: sulfotransferase 1A2 isoform X1 [K01014; EC 2.8.2.1]
  129015837: sulfotransferase 1A1 [K01014; EC 2.8.2.1]
  129015839: sulfotransferase 1A1-like [K01014; EC 2.8.2.1]
  129015842: sulfotransferase 1A3 isoform X1 [K01014; EC 2.8.2.1]
  EPHX1 (129044266): (RefSeq) epoxide hydrolase 1 [K01253; EC 3.3.2.9]
  129044281: epoxide hydrolase 1-like isoform X1 [K01253; EC 3.3.2.9]
  HPGDS (129034950): (RefSeq) hematopoietic prostaglandin D synthase [K04097; EC 5.3.99.2, 2.5.1.18]
  CYP1A1 (129014419): cytochrome P450 1A1 isoform X1 [K07408; EC 1.14.14.1]
  CYP1A2 (129014441): cytochrome P450 1A2 isoform X1 [K07409; EC 1.14.14.1]
  CYP1B1 (129030233): cytochrome P450 1B1 [K07410; EC 1.14.14.1]
  129006201: cytochrome P450 2C21-like [K07413; EC 1.14.14.1]
  CYP2E1 (129006033): cytochrome P450 family 2 subfamily E1 [K07415; EC 1.14.14.-]
  SULT2A1 (129020856): (RefSeq) sulfotransferase 2A1 [K11822; EC 2.8.2.14]
  PTGS2 (129013985): (RefSeq) prostaglandin G/H synthase 2 [K11987; EC 1.14.99.1]
  GSTK1 (129039980): (RefSeq) glutathione S-transferase kappa 1 isoform X1 [K13299; EC 2.5.1.18]
  HSD11B1L (129019827): (RefSeq) hydroxysteroid 11-beta-dehydrogenase 1-like protein isoform X1 [K15680; EC 1.1.1.146]
  HSD11B1 (129029953): (RefSeq) 11-beta-hydroxysteroid dehydrogenase 1 [K15680; EC 1.1.1.146]
  129019418: cytochrome P450 family 2 subfamily A6 [K17683; EC 1.14.14.-]
  129020009: cytochrome P450 2A13 [K17685; EC 1.14.14.1]
  CYP3A4 (129041698): cytochrome P450 3A8 isoform X1 [K17689; EC 1.14.13.32, 1.14.14.55, 1.14.14.56, 1.14.14.57, 1.14.14.73, 1.14.14.-]
  CYP3A5 (129041703): cytochrome P450 3A5 isoform X1 [K17690; EC 1.14.14.1]
  129041699: cytochrome P450 3A7 isoform X1 [K17691; EC 1.14.14.1]
  129041702: cytochrome P450 3A7 [K17691; EC 1.14.14.1]
  CYP3A43 (129041701): cytochrome P450 3A43 isoform X1 [K17692; EC 1.14.14.1]
  129006200: cytochrome P450 2C8 [K17718; EC 1.14.14.1]
  129006530: cytochrome P450 2C9 [K17719; EC 1.14.14.51, 1.14.14.52, 1.14.14.53, 1.14.14.-]
  129006337: cytochrome P450 2C19 isoform X1 [K17721; EC 1.14.14.51, 1.14.14.52, 1.14.14.53, 1.14.14.75, 1.14.14.-]
  GSTP1 (129008235): (RefSeq) glutathione S-transferase P [K23790; EC 2.5.1.18]
